Organism: Thermococcus radiotolerans. Proteins placed by automatic annotation (unreviewed entries).

Sub-pathway: D-ribose 5-phosphate from D-ribulose 5-phosphate (non-oxidative stage)
Step 1 of 1: ribose-5-phosphate isomerase (EC 5.3.1.6). Genes: rpiA (A3L10_05015, A0A2Z2MXB6)
  aldehydo-D-ribose 5-phosphate = D-ribulose 5-phosphate [RHEA:14657]

Pathway: pentose phosphate pathway (carbohydrate degradation) in Thermococcus radiotolerans.
